Pathway: Lipoic acid metabolism - Bartonella vinsonii subsp. berkhoffii
KEGG pathway bvn00785
Organism: Bartonella vinsonii subsp. berkhoffii (Prokaryotes > Bacteria > Alphaproteobacteria > Bartonella)
Genes are placed on KEGG's reference pathway by orthology. The organism may not use every step.
Class: Metabolism > Metabolism of cofactors and vitamins

Pyruvate oxidation, pyruvate => acetyl-CoA (module M00307, complete in this genome)
1) Pyruvate + Thiamin diphosphate => 2-(alpha-Hydroxyethyl)thiamine diphosphate. Pyruvate + Thiamin diphosphate <=> 2-(alpha-Hydroxyethyl)thiamine diphosphate + CO2 (R00014, EC 1.2.4.1). Catalysed by pyruvate dehydrogenase E1 component subunit alpha: pdhA (BVwin_05140); pyruvate dehydrogenase E1 component subunit beta: pdhB (BVwin_05150).
2) 2-(alpha-Hydroxyethyl)thiamine diphosphate + Enzyme N6-(lipoyl)lysine <=> [Dihydrolipoyllysine-residue acetyltransferase] S-acetyldihydrolipoyllysine + Thiamin diphosphate (R03270, EC 1.2.4.1). Catalysed by pyruvate dehydrogenase E1 component subunit alpha: pdhA; pyruvate dehydrogenase E1 component subunit beta: pdhB.
3) [Dihydrolipoyllysine-residue acetyltransferase] S-acetyldihydrolipoyllysine => Acetyl-CoA + Enzyme N6-(dihydrolipoyl)lysine. Acetyl-CoA + Enzyme N6-(dihydrolipoyl)lysine <=> CoA + [Dihydrolipoyllysine-residue acetyltransferase] S-acetyldihydrolipoyllysine (R02569, EC 2.3.1.12). Catalysed by pyruvate dehydrogenase E2 component (dihydrolipoyllysine-residue acetyltransferase): pdhC (BVwin_05160).
- Alternative to steps 1-3: Pyruvate => Acetyl-CoA. Pyruvate + CoA + NAD+ <=> Acetyl-CoA + CO2 + NADH + H+ (R00209, EC 1.2.1.104). Catalysed by pyruvate dehydrogenase E1 component subunit alpha: pdhA; pyruvate dehydrogenase E1 component subunit beta: pdhB; dihydrolipoyl dehydrogenase: pdhD1 (BVwin_05170), pdhD2 (BVwin_15070); pyruvate dehydrogenase E2 component (dihydrolipoyllysine-residue acetyltransferase): pdhC.
4) Enzyme N6-(dihydrolipoyl)lysine <=> Enzyme N6-(lipoyl)lysine. Enzyme N6-(dihydrolipoyl)lysine + NAD+ <=> Enzyme N6-(lipoyl)lysine + NADH + H+ (R07618, EC 1.8.1.4). Catalysed by dihydrolipoyl dehydrogenase: pdhD1, pdhD2.

Lipoic acid biosynthesis, plants and bacteria, octanoyl-ACP => dihydrolipoyl-E2/H (module M00881, complete in this genome)
1) Octanoyl-[acp] => [Lipoyl-carrier protein E2]-N6-octanoyl-L-lysine. Octanoyl-[acp] + Lipoyl-carrier protein E2 <=> [Lipoyl-carrier protein E2]-N6-octanoyl-L-lysine + Acyl-carrier protein (R12427, EC 2.3.1.181). Catalysed by lipoyl(octanoyl) transferase: lipB (BVwin_06430).
2) [Lipoyl-carrier protein E2]-N6-octanoyl-L-lysine => Enzyme N6-(dihydrolipoyl)lysine. [Lipoyl-carrier protein E2]-N6-octanoyl-L-lysine + [Fe-S] cluster scaffold protein carrying a [4Fe-4S]2+ cluster + 2 S-Adenosyl-L-methionine + 2 Reduced [2Fe-2S] ferredoxin + 8 H+ <=> Enzyme N6-(dihydrolipoyl)lysine + [Fe-S] cluster scaffold protein + 2 Hydrogen sulfide + 4 Fe2+ + 2 L-Methionine + 2 5'-Deoxyadenosine + 2 Oxidized [2Fe-2S] ferredoxin (R12423, EC 2.8.1.8). Catalysed by lipoyl synthase: lipA (BVwin_05180).
3) From the substrate of step 1: Octanoyl-[acp] => [Glycine cleavage system H]-N6-octanoyl-L-lysine. Octanoyl-[acp] + Glycine cleavage system H <=> [Glycine cleavage system H]-N6-octanoyl-L-lysine + Acyl-carrier protein (R12428, EC 2.3.1.181). Catalysed by lipoyl(octanoyl) transferase: lipB.
4) [Glycine cleavage system H]-N6-octanoyl-L-lysine => Dihydrolipoylprotein. [Glycine cleavage system H]-N6-octanoyl-L-lysine + [Fe-S] cluster scaffold protein carrying a [4Fe-4S]2+ cluster + 2 S-Adenosyl-L-methionine + 2 Reduced [2Fe-2S] ferredoxin + 8 H+ <=> Dihydrolipoylprotein + [Fe-S] cluster scaffold protein + 2 Hydrogen sulfide + 4 Fe2+ + 2 L-Methionine + 2 5'-Deoxyadenosine + 2 Oxidized [2Fe-2S] ferredoxin (R12424, EC 2.8.1.8). Catalysed by lipoyl synthase: lipA.

Glycine cleavage system (module M00621, complete in this genome)
1) Glycine + Lipoylprotein <=> [Protein]-S8-aminomethyldihydrolipoyllysine + CO2 (R03425, EC 1.4.4.2). Catalysed by glycine cleavage system P protein (glycine dehydrogenase): gcvP (BVwin_11670).
2) [Protein]-S8-aminomethyldihydrolipoyllysine + Tetrahydrofolate <=> Dihydrolipoylprotein + 5,10-Methylenetetrahydrofolate + Ammonia (R04125, EC 2.1.2.10). Catalysed by glycine cleavage system T protein (aminomethyltransferase): gcvT (BVwin_11690).
3) Dihydrolipoylprotein <=> Lipoylprotein. Dihydrolipoylprotein + NAD+ <=> Lipoylprotein + NADH + H+ (R03815, EC 1.8.1.4). Catalysed by dihydrolipoyl dehydrogenase: pdhD1, pdhD2.
4) From the substrate of step 2: Glycine + Tetrahydrofolate => Ammonia + 5,10-Methylenetetrahydrofolate. Glycine + Tetrahydrofolate + NAD+ <=> 5,10-Methylenetetrahydrofolate + Ammonia + CO2 + NADH + H+ (R01221, EC 1.4.1.27). Catalysed by glycine cleavage system P protein (glycine dehydrogenase): gcvP; dihydrolipoyl dehydrogenase: pdhD1, pdhD2; glycine cleavage system T protein (aminomethyltransferase): gcvT; glycine cleavage system H protein: gcvH (BVwin_11680).

Further reactions
- 2-Oxoglutarate + Thiamin diphosphate => 3-Carboxy-1-hydroxypropyl-ThPP. 2-Oxoglutarate + Thiamin diphosphate <=> 3-Carboxy-1-hydroxypropyl-ThPP + CO2 (R00621, EC 1.2.4.2). Catalysed by 2-oxoglutarate dehydrogenase E1 component: sucA (BVwin_15090).
- 3-Carboxy-1-hydroxypropyl-ThPP + Enzyme N6-(lipoyl)lysine <=> [Dihydrolipoyllysine-residue succinyltransferase] S-succinyldihydrolipoyllysine + Thiamin diphosphate (R03316, EC 1.2.4.2). Catalysed by 2-oxoglutarate dehydrogenase E1 component: sucA.
- [Dihydrolipoyllysine-residue succinyltransferase] S-glutaryldihydrolipoyllysine => Enzyme N6-(dihydrolipoyl)lysine + Glutaryl-CoA. Glutaryl-CoA + Enzyme N6-(dihydrolipoyl)lysine <=> CoA + [Dihydrolipoyllysine-residue succinyltransferase] S-glutaryldihydrolipoyllysine (R02571, EC 2.3.1.61). Catalysed by 2-oxoglutarate dehydrogenase E2 component (dihydrolipoamide succinyltransferase): sucB (BVwin_15080).
- [Dihydrolipoyllysine-residue succinyltransferase] S-succinyldihydrolipoyllysine => Succinyl-CoA + Enzyme N6-(dihydrolipoyl)lysine. Succinyl-CoA + Enzyme N6-(dihydrolipoyl)lysine <=> CoA + [Dihydrolipoyllysine-residue succinyltransferase] S-succinyldihydrolipoyllysine (R02570, EC 2.3.1.61). Catalysed by 2-oxoglutarate dehydrogenase E2 component (dihydrolipoamide succinyltransferase): sucB.

Modules complete in this genome
- Glycine cleavage system (M00621)
- Pyruvate oxidation, pyruvate => acetyl-CoA (M00307)
- Lipoic acid biosynthesis, plants and bacteria, octanoyl-ACP => dihydrolipoyl-E2/H (M00881)
